Organism: Pseudoleptotrichia goodfellowii F0264. Proteins placed by automatic annotation (unreviewed entries).

Sub-pathway: (S)-dihydroorotate from bicarbonate
Step 2 of 3: aspartate carbamoyltransferase (EC 2.1.3.2). Genes: pyrB (HMPREF0554_2069, D0GKJ6)
  carbamoyl phosphate + L-aspartate = N-carbamoyl-L-aspartate + phosphate + H(+) [RHEA:20013]

Sub-pathway: UMP from orotate
Step 1 of 2: orotate phosphoribosyltransferase (EC 2.4.2.10). Genes: pyrE (HMPREF0554_2075, D0GKK2)
  orotidine 5'-phosphate + diphosphate = orotate + 5-phospho-alpha-D-ribose 1-diphosphate [RHEA:10380]
Step 2 of 2: orotidine-5'-phosphate decarboxylase (EC 4.1.1.23). Genes: pyrF (HMPREF0554_2067, D0GKJ4)
  orotidine 5'-phosphate + H(+) = UMP + CO2 [RHEA:11596]

Not placed at a step:
Member: dihydroorotate oxidase (fumarate) (EC 1.3.98.1). Genes: pyrD (HMPREF0554_0046, D0GPL2)
  (S)-dihydroorotate + fumarate = orotate + succinate [RHEA:30059]
  (S)-dihydroorotate + A = orotate + AH2 [RHEA:18073]

Pathway: UMP biosynthesis via de novo pathway (pyrimidine metabolism) in Pseudoleptotrichia goodfellowii F0264.
